# Protein translocation > nucleus > nucleocytoplasmic transport > cargo receptor activities > import karyopherin (IMB1)

Organism: Prasinoderma coloniale
Source: MapMan bin assignment (PLAZA 5.0)

Genes assigned to this bin (1):
- PRCOL_00000785

Identifier: 23.5.1.2.2
Parent bin: Protein translocation > nucleus > nucleocytoplasmic transport > cargo receptor activities
